MapMan bin: RNA processing > RNA modification > mRNA methylation > adenosine N6-methylation > adenosine N6-methyltransferase complex > component MTA
Species: Sequoiadendron giganteum
Database: MapMan bin assignment (PLAZA 5.0)
Identifier: 16.5.8.1.1.1
Parent bin: RNA processing > RNA modification > mRNA methylation > adenosine N6-methylation > adenosine N6-methyltransferase complex

Genes assigned to this bin (1):
- SEGI_05717
